B cell receptor signaling pathway - Ursus americanus (American black bear)
KEGG pathway uar04662
Organism: Ursus americanus (American black bear) (Eukaryotes > Animals > Mammals > Carnivora)
Derived from the reference map by orthology, which does not show that the pathway is active here.
Class: Organismal Systems > Immune system

Interactions and regulation (reference wiring, genes placed by orthology):
- Key: -> activation, -| inhibition, => induced expression, =| repressed expression, --- binding, -+- dissociation, ..> indirect effect, -/- lost interaction, ... state change.
- LYN phosphorylates CD79A, CD79B, BTK, SYK and CD19
- LYN -> DAPP1 (phosphorylation)
- LYN -> BANK1
- SYK phosphorylates BLNK and PLCG2
- SYK -> PIK3AP1 (phosphorylation)
- BLNK --- BTK; GRB2
- BTK phosphorylates PLCG2
- PLCG2 --- BLNK
- PLCG2 is linked to RASGRP3 and PRKCB via Diacylglycerol
- PLCG2 -> D-myo-Inositol 1,4,5-trisphosphate
- PRKCB -> CARD11 (phosphorylation)
- RASGRP3 -> HRAS/KRAS/NRAS
- HRAS/KRAS/NRAS ..> FOS/JUN
- HRAS/KRAS/NRAS -> RAF1
- RAF1 -> MAP2K1/MAP2K2 (phosphorylation)
- MAP2K1/MAP2K2 -> MAPK3/MAPK1 (phosphorylation)
- MAPK3/MAPK1 -> FOS/JUN (phosphorylation)
- GRB2 --- SOS2/SOS1
- SOS2/SOS1 -> RASGRP3
- PIK3AP1 --- PIK3CD group (PIK3CD, PIK3CA, PIK3CB, PIK3R2, PIK3R3, PIK3R1)
- PIK3CD group is linked to AKT2/AKT3/AKT1 via Phosphatidylinositol-3,4,5-trisphosphate
- AKT2/AKT3/AKT1 -| GSK3B (phosphorylation)
- AKT2/AKT3/AKT1 phosphorylates the complex of IKBKB + IKBKG + CHUK
- DAPP1 -> RAC1/RAC2/RAC3
- BANK1 --- PLCG2
- CD19 -> PIK3CD group; VAV2/VAV1/VAV3
- PTPN6 --- 123786966 [LILR]/123786969 [LILR]; CD22; CD72
- PTPN6 -| BTK; SYK (dephosphorylation)
- BLK --- BANK1
- BLK -> PLCG2 (phosphorylation)
- VAV2/VAV1/VAV3 --- BLNK
- VAV2/VAV1/VAV3 -> RAC1/RAC2/RAC3
- Calcium cation -> PPP3CC group (PPP3CC, PPP3CB, PPP3CA, PPP3R2, PPP3R1)
- PPP3CC group dephosphorylates NFATC2/NFATC1/NFATC3
- INPP5D/INPPL1 --- FCGR2B
- INPP5D/INPPL1 -| Phosphatidylinositol-3,4,5-trisphosphate (dephosphorylation)
- the complex of MALT1 + BCL10 + CARD11 -> IKBKG (ubiquitination)
- IKBKB phosphorylates NFKBIB/NFKBIA/NFKBIE
- NFKBIB/NFKBIA/NFKBIE -+- NFKB1/RELA

Genes:
- PIK3CD (123779078): phosphatidylinositol 4,5-bisphosphate 3-kinase catalytic subunit delta isoform isoform X1 [K00922; EC 2.7.1.153]
- PIK3CA (123786407): phosphatidylinositol 4,5-bisphosphate 3-kinase catalytic subunit alpha isoform [K00922; EC 2.7.1.153]
- PIK3CB (123788422): phosphatidylinositol 4,5-bisphosphate 3-kinase catalytic subunit beta isoform isoform X1 [K00922; EC 2.7.1.153]
- NFKB1 (123788912): nuclear factor NF-kappa-B p105 subunit isoform X1 [K02580]
- NFKBIB (123784386): NF-kappa-B inhibitor beta isoform X1 [K02581]
- PIK3R2 (123779926): phosphatidylinositol 3-kinase regulatory subunit beta [K02649]
- PIK3R3 (123793748): phosphatidylinositol 3-kinase regulatory subunit gamma isoform X1 [K02649]
- PIK3R1 (123800228): phosphatidylinositol 3-kinase regulatory subunit alpha isoform X1 [K02649]
- HRAS (123775506): GTPase HRas isoform X1 [K02833]
- GSK3B (123784023): glycogen synthase kinase-3 beta isoform X1 [K03083; EC 2.7.11.26]
- INPP5D (123790053): phosphatidylinositol 3,4,5-trisphosphate 5-phosphatase 1 isoform X1 [K03084; EC 3.1.3.86]
- SOS2 (123793291): son of sevenless homolog 2 isoform X1 [K03099]
- SOS1 (123799809): son of sevenless homolog 1 isoform X1 [K03099]
- CR2 (123785654): complement receptor type 2 [K04012]
- PPP3CC (123777460): serine/threonine-protein phosphatase 2B catalytic subunit gamma isoform isoform X1 [K04348; EC 3.1.3.16]
- PPP3CB (123782828): serine/threonine-protein phosphatase 2B catalytic subunit beta isoform isoform X1 [K04348; EC 3.1.3.16]
- PPP3CA (123788880): serine/threonine-protein phosphatase 2B catalytic subunit alpha isoform isoform X1 [K04348; EC 3.1.3.16]
- GRB2 (123802938): growth factor receptor-bound protein 2 [K04364]
- RAF1 (123802053): RAF proto-oncogene serine/threonine-protein kinase isoform X1 [K04366; EC 2.7.11.1]
- MAP2K1 (123800861): dual specificity mitogen-activated protein kinase kinase 1 isoform X1 [K04368; EC 2.7.12.2]
- MAP2K2 (123796818): dual specificity mitogen-activated protein kinase kinase 2 [K04369; EC 2.7.12.2]
- MAPK3 (123784602): mitogen-activated protein kinase 3 [K04371; EC 2.7.11.24]
- MAPK1 (123795639): mitogen-activated protein kinase 1 [K04371; EC 2.7.11.24]
- FOS (123798968): proto-oncogene c-Fos [K04379]
- RAC1 (123802589): ras-related C3 botulinum toxin substrate 1 [K04392]
- NFATC1 (123787495): nuclear factor of activated T-cells, cytoplasmic 1 isoform X1 [K04446]
- JUN (123795376): transcription factor AP-1 [K04448]
- AKT2 (123784096): RAC-beta serine/threonine-protein kinase isoform X1 [K04456; EC 2.7.11.1]
- AKT3 (123791373): RAC-gamma serine/threonine-protein kinase isoform X1 [K04456; EC 2.7.11.1]
- AKT1 (123793473): RAC-alpha serine/threonine-protein kinase isoform X1 [K04456; EC 2.7.11.1]
- CHUK (123795860): LOW QUALITY PROTEIN: inhibitor of nuclear factor kappa-B kinase subunit alpha [K04467; EC 2.7.11.10]
- NFKBIA (123793902): NF-kappa-B inhibitor alpha [K04734]
- RELA (123778302): transcription factor p65 [K04735]
- PTPN6 (123781556): tyrosine-protein phosphatase non-receptor type 6 isoform X1 [K05697; EC 3.1.3.48]
- VAV2 (123775750): guanine nucleotide exchange factor VAV2 isoform X1 [K05730]
- VAV1 (123779019): proto-oncogene vav [K05730]
- VAV3 (123795136): guanine nucleotide exchange factor VAV3 [K05730]
- LYN (123786722): tyrosine-protein kinase Lyn isoform X1 [K05854; EC 2.7.10.2]
- SYK (123776440): tyrosine-protein kinase SYK isoform X1 [K05855; EC 2.7.10.2]
- PLCG2 (123791349): 1-phosphatidylinositol 4,5-bisphosphate phosphodiesterase gamma-2 isoform X1 [K05859; EC 3.1.4.11]
- NFKBIE (123795053): NF-kappa-B inhibitor epsilon [K05872]
- PPP3R2 (123781022): calcineurin subunit B type 2 [K06268]
- PPP3R1 (123786008): calcineurin subunit B type 1 isoform X1 [K06268]
- CD19 (123784583): B-lymphocyte antigen CD19 isoform X1 [K06465]
- CD22 (123791736): CD22 antigen [K06467]
- CD72 (123781235): CD72 antigen [K06504]
- CD79A (123784928): CD79A antigen [K06506]
- CD79B (123803066): CD79B antigen [K06507]
- CD81 (123775482): CD81 antigen [K06508]
- 123786966: leukocyte immunoglobulin-like receptor subfamily A member 6 isoform X1 [K06512]
- 123786969: leukocyte immunoglobulin-like receptor subfamily A member 5 [K06512]
- IKBKB (123780295): inhibitor of nuclear factor kappa-B kinase subunit beta isoform X1 [K07209; EC 2.7.11.10]
- IKBKG (123791737): NF-kappa-B essential modulator-like [K07210]
- CARD11 (123802551): caspase recruitment domain-containing protein 11 isoform X1 [K07367]
- BCL10 (123795258): B-cell lymphoma/leukemia 10 [K07368]
- MALT1 (123787426): mucosa-associated lymphoid tissue lymphoma translocation protein 1 isoform X1 [K07369; EC 3.4.22.-]
- BTK (123793929): tyrosine-protein kinase BTK isoform X1 [K07370; EC 2.7.10.2]
- BLNK (123783978): B-cell linker protein isoform X1 [K07371]
- KRAS (123801699): GTPase KRas isoform X1 [K07827]
- NRAS (123795037): GTPase NRas [K07828]
- RAC2 (123780787): ras-related C3 botulinum toxin substrate 2 isoform X1 [K07860]
- RAC3 (123777961): ras-related C3 botulinum toxin substrate 3 isoform X1 [K07861]
- BLK (123793540): tyrosine-protein kinase Blk [K08890; EC 2.7.10.2]
- DAPP1 (123788825): dual adapter for phosphotyrosine and 3-phosphotyrosine and 3-phosphoinositide [K12229]
- PIK3AP1 (123783974): phosphoinositide 3-kinase adapter protein 1 [K12230]
- RASGRP3 (123799845): ras guanyl-releasing protein 3 isoform X1 [K12362]
- FCGR2B (123783523): low affinity immunoglobulin gamma Fc region receptor II-b [K12560]
- INPPL1 (123782545): phosphatidylinositol 3,4,5-trisphosphate 5-phosphatase 2 [K15909; EC 3.1.3.86]
- NFATC2 (123799385): nuclear factor of activated T-cells, cytoplasmic 2 isoform X1 [K17332]
- NFATC3 (123803502): nuclear factor of activated T-cells, cytoplasmic 3 isoform X1 [K17333]
- PRKCB (123778823): protein kinase C beta type isoform X1 [K19662; EC 2.7.11.13]
- 123775511: interferon-induced transmembrane protein 1-like [K19831]
- 123775539: interferon-induced transmembrane protein 3-like [K19831]
- BANK1 (123789722): B-cell scaffold protein with ankyrin repeats [K26239]
